# Folate biosynthesis - Brevundimonas nasdae
KEGG pathway bnd00790
Organism: Brevundimonas nasdae (Prokaryotes > Bacteria > Alphaproteobacteria > Brevundimonas)
Projected from a reference pathway through KEGG orthologs, so not all of it need apply to this organism.
Class: Metabolism > Metabolism of cofactors and vitamins

[Tetrahydrofolate biosynthesis, GTP => THF (module M00126, complete in this genome)]
1. GTP => Formamidopyrimidine nucleoside triphosphate. GTP + H2O <=> Formamidopyrimidine nucleoside triphosphate (R00428, EC 3.5.4.16). Catalysed by GTP cyclohydrolase IA: folE (KWG56_09515), folE (KWG56_12775).
2. Formamidopyrimidine nucleoside triphosphate => 2,5-Diaminopyrimidine nucleoside triphosphate. Formamidopyrimidine nucleoside triphosphate + H2O <=> 2,5-Diaminopyrimidine nucleoside triphosphate + Formate (R05046, EC 3.5.4.16). Catalysed by GTP cyclohydrolase IA: folE.
3. 2,5-Diaminopyrimidine nucleoside triphosphate <=> 2,5-Diamino-6-(5'-triphosphoryl-3',4'-trihydroxy-2'-oxopentyl)-amino-4-oxopyrimidine (R05048, EC 3.5.4.16). Catalysed by GTP cyclohydrolase IA: folE.
4. 2,5-Diamino-6-(5'-triphosphoryl-3',4'-trihydroxy-2'-oxopentyl)-amino-4-oxopyrimidine => 7,8-Dihydroneopterin 3'-triphosphate. 7,8-Dihydroneopterin 3'-triphosphate + H2O <=> 2,5-Diamino-6-(5'-triphosphoryl-3',4'-trihydroxy-2'-oxopentyl)-amino-4-oxopyrimidine (R04639, EC 3.5.4.16). Catalysed by GTP cyclohydrolase IA: folE.
5. 7,8-Dihydroneopterin 3'-triphosphate => Dihydroneopterin phosphate. Reaction R04638. No gene is listed for this step.
6. Dihydroneopterin phosphate => 7,8-Dihydroneopterin. Reaction R04621. No gene is listed for this step.
* Alternative to steps 5-6: 7,8-Dihydroneopterin 3'-triphosphate => 7,8-Dihydroneopterin. 7,8-Dihydroneopterin 3'-triphosphate + 3 H2O <=> 7,8-Dihydroneopterin + 3 Orthophosphate (R04620, EC 3.1.3.1). Catalysed by alkaline phosphatase D: KWG56_01450, KWG56_16600.
7. 7,8-Dihydroneopterin => 6-(Hydroxymethyl)-7,8-dihydropterin. 7,8-Dihydroneopterin <=> Glycolaldehyde + 6-(Hydroxymethyl)-7,8-dihydropterin (R03504, EC 4.1.2.25). Catalysed by 7,8-dihydroneopterin aldolase/epimerase/oxygenase: folB (KWG56_10085).
8. 6-(Hydroxymethyl)-7,8-dihydropterin => 6-Hydroxymethyl-7,8-dihydropterin diphosphate. ATP + 6-(Hydroxymethyl)-7,8-dihydropterin <=> AMP + 6-Hydroxymethyl-7,8-dihydropterin diphosphate (R03503, EC 2.7.6.3). Catalysed by 2-amino-4-hydroxy-6-hydroxymethyldihydropteridine diphosphokinase: folK (KWG56_05375).
9. From the product of step 7: 6-(Hydroxymethyl)-7,8-dihydropterin => Dihydropteroate. 6-(Hydroxymethyl)-7,8-dihydropterin + 4-Aminobenzoate <=> Dihydropteroate + H2O (R03066, EC 2.5.1.15). Catalysed by dihydropteroate synthase: folP (KWG56_17855); dihydropteroate synthase type 1: sul1 (KWG56_14235).
10. From the product of step 8: 6-Hydroxymethyl-7,8-dihydropterin diphosphate => Dihydropteroate. 6-Hydroxymethyl-7,8-dihydropterin diphosphate + 4-Aminobenzoate <=> Diphosphate + Dihydropteroate (R03067, EC 2.5.1.15). Catalysed by dihydropteroate synthase: folP; dihydropteroate synthase type 1: sul1.
11. Dihydropteroate => Dihydrofolate. ATP + Dihydropteroate + L-Glutamate <=> ADP + Orthophosphate + Dihydrofolate (R02237, EC 6.3.2.12, 6.3.2.17). Catalysed by dihydrofolate synthase / folylpolyglutamate synthase: KWG56_12400.
12. Dihydrofolate <=> Tetrahydrofolate. Tetrahydrofolate + NAD+ <=> Dihydrofolate + NADH + H+ (R00936, EC 1.5.1.3). Catalysed by dihydrofolate reductase: KWG56_05990. Alternatively: Tetrahydrofolate + NADP+ <=> Dihydrofolate + NADPH + H+ (R00939, EC 1.5.1.3). Catalysed by dihydrofolate reductase: KWG56_05990.

[PreQ1 biosynthesis, GTP => 7-Aminomethyl-7-deazaguanine (module M00988, complete in this genome)]
1. GTP => Formamidopyrimidine nucleoside triphosphate. Reaction R00428 (folE), as in step 1 of module M00126.
2. Formamidopyrimidine nucleoside triphosphate => 2,5-Diaminopyrimidine nucleoside triphosphate. Reaction R05046 (folE), as in step 2 of module M00126.
3. 2,5-Diaminopyrimidine nucleoside triphosphate => 2,5-Diamino-6-(5'-triphosphoryl-3',4'-trihydroxy-2'-oxopentyl)-amino-4-oxopyrimidine. Reaction R05048 (folE), as in step 3 of module M00126.
4. 2,5-Diamino-6-(5'-triphosphoryl-3',4'-trihydroxy-2'-oxopentyl)-amino-4-oxopyrimidine => 7,8-Dihydroneopterin 3'-triphosphate. Reaction R04639 (folE), as in step 4 of module M00126.
5. 7,8-Dihydroneopterin 3'-triphosphate => 6-Carboxy-5,6,7,8-tetrahydropterin. 7,8-Dihydroneopterin 3'-triphosphate + H2O <=> 6-Carboxy-5,6,7,8-tetrahydropterin + Acetaldehyde + Triphosphate (R09959, EC 4.1.2.50). Catalysed by 6-pyruvoyltetrahydropterin/6-carboxytetrahydropterin synthase: KWG56_05860, KWG56_08975.
6. 6-Carboxy-5,6,7,8-tetrahydropterin => 7-Carboxy-7-carbaguanine. 6-Carboxy-5,6,7,8-tetrahydropterin <=> 7-Carboxy-7-carbaguanine + Ammonia (R10002, EC 4.3.99.3). Catalysed by 7-carboxy-7-deazaguanine synthase: queE (KWG56_05900), queE (KWG56_08980).
7. 7-Carboxy-7-carbaguanine => 7-Cyano-7-carbaguanine. 2 ATP + Ammonia + 7-Carboxy-7-carbaguanine <=> 2 AMP + 2 Diphosphate + 7-Cyano-7-carbaguanine (R09978, EC 6.3.4.20). Catalysed by 7-cyano-7-deazaguanine synthase: queC (KWG56_05865), queC (KWG56_08690), queC (KWG56_08985), KWG56_13640.
8. 7-Cyano-7-carbaguanine => 7-Aminomethyl-7-carbaguanine. 7-Aminomethyl-7-carbaguanine + 2 NADP+ <=> 7-Cyano-7-carbaguanine + 2 NADPH + 2 H+ (R07605, EC 1.7.1.13). Catalysed by 7-cyano-7-deazaguanine reductase: queF (KWG56_06900).

[Further reactions]
* GTP => 2,5-Diamino-6-(5-phospho-D-ribosylamino)pyrimidin-4(3H)-one. GTP + 4 H2O <=> Formate + 2,5-Diamino-6-(5-phospho-D-ribosylamino)pyrimidin-4(3H)-one + 2 Orthophosphate (R00425, EC 3.5.4.25). Catalysed by 3,4-dihydroxy 2-butanone 4-phosphate synthase / GTP cyclohydrolase II: ribB (KWG56_05210).
* 7,8-Dihydroneopterin 3'-triphosphate => 6-Pyruvoyltetrahydropterin. 7,8-Dihydroneopterin 3'-triphosphate <=> 6-Pyruvoyltetrahydropterin + Triphosphate (R04286, EC 4.2.3.12). Catalysed by 6-pyruvoyltetrahydropterin/6-carboxytetrahydropterin synthase: KWG56_05860, KWG56_08975.
* 7,8-Dihydroneopterin => 7,8-Dihydroxanthopterin. 7,8-Dihydroneopterin + Oxygen <=> 7,8-Dihydroxanthopterin + Formate + Glycolaldehyde (R11037, EC 1.13.11.81). Catalysed by 7,8-dihydroneopterin aldolase/epimerase/oxygenase: folB.
* 7,8-Dihydroneopterin <=> 7,8-Dihydromonapterin (R11073, EC 5.1.99.8). Catalysed by 7,8-dihydroneopterin aldolase/epimerase/oxygenase: folB.
* Dihydrofolate <=> Folate. Dihydrofolate + NAD+ <=> Folate + NADH + H+ (R02235, EC 1.5.1.3). Catalysed by dihydrofolate reductase: KWG56_05990.
* Folate => Tetrahydrofolate. Tetrahydrofolate + 2 NAD+ <=> Folate + 2 NADH + 2 H+ (R00937, EC 1.5.1.3). Catalysed by dihydrofolate reductase: KWG56_05990.
* Tetrahydrofolate <=> THF-L-glutamate. ATP + Tetrahydrofolate + L-Glutamate <=> ADP + Orthophosphate + THF-L-glutamate (R00942, EC 6.3.2.17). Catalysed by dihydrofolate synthase / folylpolyglutamate synthase: KWG56_12400.
* Folate => Tetrahydrofolate. Tetrahydrofolate + 2 NADP+ <=> Folate + 2 NADPH + 2 H+ (R00940, EC 1.5.1.3). Catalysed by dihydrofolate reductase: KWG56_05990.
* Dihydrofolate <=> Folate. Dihydrofolate + NADP+ <=> Folate + NADPH + H+ (R02236, EC 1.5.1.3). Catalysed by dihydrofolate reductase: KWG56_05990.
* Tetrahydrobiopterin => 4a-Hydroxytetrahydrobiopterin. L-Phenylalanine + Tetrahydrobiopterin + Oxygen <=> L-Tyrosine + 4a-Hydroxytetrahydrobiopterin (R07211, EC 1.14.16.1). Catalysed by phenylalanine-4-hydroxylase: phhA (KWG56_09135).
* 4a-Hydroxytetrahydrobiopterin => Dihydrobiopterin. 4a-Hydroxytetrahydrobiopterin <=> Dihydrobiopterin + H2O (R04734, EC 4.2.1.96). Catalysed by 4a-hydroxytetrahydrobiopterin dehydratase: KWG56_16655.
* 7,8-Dihydrobiopterin => Tetrahydrobiopterin. Tetrahydrobiopterin + NADP+ <=> 7,8-Dihydrobiopterin + NADPH + H+ (R11765, EC 1.5.1.3). Catalysed by dihydrofolate reductase: KWG56_05990.
* Chorismate => 4-Amino-4-deoxychorismate. Chorismate + L-Glutamine <=> 4-Amino-4-deoxychorismate + L-Glutamate (R01716, EC 2.6.1.85). Catalysed by para-aminobenzoate synthetase component I: KWG56_16435.
* THF-polyglutamate <=> THF-polyglutamate. ATP + THF-polyglutamate(n) + L-Glutamate <=> ADP + Orthophosphate + THF-polyglutamate(n+1) (R04241, EC 6.3.2.17). Catalysed by dihydrofolate synthase / folylpolyglutamate synthase: KWG56_12400.

[Modules complete in this genome]
* Tetrahydrofolate biosynthesis, GTP => THF (M00126)
* PreQ1 biosynthesis, GTP => 7-Aminomethyl-7-deazaguanine (M00988)
